Chorismate biosynthesis in Dyadobacter koreensis

Class: Metabolic intermediate biosynthesis. Proteins placed by automatic annotation (unreviewed entries).

Sub-pathway: chorismate from D-erythrose 4-phosphate and phosphoenolpyruvate
Step 3 of 7: 3-dehydroquinate dehydratase (EC 4.2.1.10). Genes: aroQ (SAMN04487995_1256, A0A1H6RLM3)
  3-dehydroquinate = 3-dehydroshikimate + H2O [RHEA:21096]
Step 5 of 7: shikimate kinase (EC 2.7.1.71). Genes: aroK (SAMN04487995_2887, A0A1H6V9Z4)
  shikimate + ATP = 3-phosphoshikimate + ADP + H(+) [RHEA:13121]
Step 6 of 7: 3-phosphoshikimate 1-carboxyvinyltransferase (EC 2.5.1.19). Genes: SAMN04487995_2148 (A0A1H6TBQ9)
  3-phosphoshikimate + phosphoenolpyruvate = 5-O-(1-carboxyvinyl)-3-phosphoshikimate + phosphate [RHEA:21256]
Step 7 of 7: chorismate synthase (EC 4.2.3.5). Genes: aroC (SAMN04487995_3428, A0A1H6WP07)
  5-O-(1-carboxyvinyl)-3-phosphoshikimate = chorismate + phosphate [RHEA:21020]
